Thiamine biosynthesis in Varibaculum prostatecancerukia EMRHCC 39

Genome GCF_943169825.2 (Actinomycetota); 1 of 11 orthologous groups present.

- ThiL, Thiamine monophosphate kinase (COG0611; EC 2.7.4.16): KO216_RS08810 (WP_215523830.1, 384 aa)
  thiamine phosphate + ATP = thiamine diphosphate + ADP
Not found in this genome: ThiC (COG0422), ThiD (COG0351), ThiS (COG2104), ThiE (COG0352), ThiI (COG0301), ThiG (COG2022), ThiH (COG1060), ThiM (COG2145), ThiN (COG1564), ThiR (COG1992)
